Valine, leucine and isoleucine degradation in unclassified Clostridium (metagenomic species pangenome msp_0454)
Subsystem of Gut microbiome atlas model msp_0454, a genome-scale metabolic model of unclassified Clostridium (metagenomic species pangenome msp_0454). It holds 5 reactions.
The model file names no subsystems; reactions are grouped by the subsystem or pathway that their identifiers have in BiGG, VMH, KEGG or MetaCyc, so a group may be only a fragment of its pathway.

reaction | equation | compartment | EC | gene rule | PMID
(R)-2-Methyl-3-oxopropanoyl-CoA CoA-carbonylmutase | L-methylmalonyl-CoA <-> Succinyl-CoA | cytosol | 5.4.99.2 | - | -
L-Leucine:2-oxoglutarate aminotransferase | 2-Oxoglutarate + L-Leucine <-> L-Glutamate + 4MOP | cytosol | 2.6.1.42, 2.6.1.6, 2.6.1.67 | - | -
L-Valine:2-oxoglutarate aminotransferase | 2-Oxoglutarate + L-Valine <-> L-Glutamate + 3-Methyl-2-oxobutanoate | cytosol | 2.6.1.42, 2.6.1.6 | - | -
L-Isoleucine:2-oxoglutarate aminotransferase | 2-Oxoglutarate + L-Isoleucine <-> L-Glutamate + 3MOP | cytosol | 2.6.1.42 | - | -
(S)-Methylmalonate semialdehyde:NAD+ oxidoreductase | H2O + NAD + 3-Oxo-2-methylpropanoate -> NADH + 2 H+ + Methylmalonate | cytosol | 1.2.1.3 | - | -